D-Amino acid metabolism - Starkeya sp. ORNL1
KEGG pathway star00470
Organism: Starkeya sp. ORNL1 (Prokaryotes > Bacteria > Alphaproteobacteria > Starkeya)
Projected from a reference pathway through KEGG orthologs, so not all of it need apply to this organism.
Class: Metabolism > Metabolism of other amino acids

Hydroxyproline degradation, trans-4-hydroxy-L-proline => 2-oxoglutarate (module M00948, partly present):
1. Hydroxyproline <=> cis-4-Hydroxy-D-proline (R03296, EC 5.1.1.8). Catalysed by 4-hydroxyproline epimerase: G3545_19665, G3545_23210.
2. cis-4-Hydroxy-D-proline => 1-Pyrroline-4-hydroxy-2-carboxylate. Reaction R11428. No gene is listed for this step.
3. 1-Pyrroline-4-hydroxy-2-carboxylate => 2,5-Dioxopentanoate. 1-Pyrroline-4-hydroxy-2-carboxylate + H2O <=> 2,5-Dioxopentanoate + Ammonia (R02280, EC 3.5.4.22). Catalysed by 1-pyrroline-4-hydroxy-2-carboxylate deaminase: G3545_19675.
4. 2,5-Dioxopentanoate => 2-Oxoglutarate. Reaction R00264. No gene is listed for this step.

Further reactions:
* D-Ornithine <=> 5-Amino-2-oxopentanoic acid. D-Ornithine + 2-Oxo acid <=> 5-Amino-2-oxopentanoic acid + D-Amino acid (R02459, EC 2.6.1.21). Catalysed by D-alanine transaminase: G3545_03480.
* D-Arginine <=> 5-Guanidino-2-oxopentanoate. D-Arginine + 2-Oxo acid <=> 5-Guanidino-2-oxopentanoate + D-Amino acid (R02924, EC 2.6.1.21). Catalysed by D-alanine transaminase: G3545_03480.
* L-Arginine <=> D-Arginine (R00567, EC 5.1.1.10). Catalysed by amino-acid racemase: G3545_01510.
* L-Alanine <=> D-Alanine (R00401, EC 5.1.1.1). Catalysed by alanine racemase: alr (G3545_06440), alr (G3545_11530).
* D-Alanine <=> Pyruvate. D-Alanine + 2-Oxoglutarate <=> Pyruvate + D-Glutamate (R01148, EC 2.6.1.21). Catalysed by D-alanine transaminase: G3545_03480.
* D-Alanine => D-Alanyl-D-alanine. ATP + 2 D-Alanine <=> ADP + Orthophosphate + D-Alanyl-D-alanine (R01150, EC 6.3.2.4). Catalysed by D-alanine-D-alanine ligase: G3545_23915, G3545_07955.
* D-Alanine <=> Pyruvate. D-Amino acid + Pyruvate <=> 2-Oxo acid + D-Alanine (R01344, EC 2.6.1.21). Catalysed by D-alanine transaminase: G3545_03480.
* L-Glutamine <=> D-Glutamine (R00579, EC 5.1.1.10). Catalysed by amino-acid racemase: G3545_01510.
* D-Glutamine => D-Glutamate. D-Glutamine + H2O <=> D-Glutamate + Ammonia (R01579, EC 3.5.1.2). Catalysed by glutaminase: glsA (G3545_15700), G3545_17760; phosphoribosylformylglycinamidine synthase subunit PurQ / glutaminase: purQ (G3545_01135).
* D-Glutamate => UDP-N-acetylmuramoyl-L-alanyl-D-glutamate. ATP + UDP-N-acetylmuramoyl-L-alanine + D-Glutamate <=> ADP + Orthophosphate + UDP-N-acetylmuramoyl-L-alanyl-D-glutamate (R02783, EC 6.3.2.9). Catalysed by UDP-N-acetylmuramoylalanine--D-glutamate ligase: G3545_23875.
* N-Acetyl-D-glutamate <=> N-Acetyl-L-glutamate (R13097, EC 5.1.1.25). Catalysed by L-Ala-D/L-Glu epimerase / N-acetyl-D-glutamate racemase: ycjG (G3545_00535).
* L-Glutamate <=> D-Glutamate (R00260, EC 5.1.1.3). Catalysed by glutamate racemase: G3545_01095.
* L-Serine <=> D-Serine (R00589, EC 5.1.1.10). Catalysed by amino-acid racemase: G3545_01510.
* D-Serine <=> Pyruvate. D-Serine <=> Pyruvate + Ammonia (R00221, EC 4.3.1.18). Catalysed by D-serine dehydratase: G3545_26380.
* L-Ornithine <=> D-Ornithine (R00672, EC 5.1.1.10). Catalysed by amino-acid racemase: G3545_01510.
* D-Phenylalanine => Phenylpyruvate. D-Phenylalanine + H2O + Quinone <=> Phenylpyruvate + Ammonia + Hydroquinone (R01374, EC 1.4.5.1). Catalysed by D-amino-acid dehydrogenase: G3545_11535, G3545_13005.
* D-Phenylalanine <=> Phenylpyruvate. D-Phenylalanine + 2-Oxoglutarate <=> Phenylpyruvate + D-Glutamate (R01582, EC 2.6.1.21). Catalysed by D-alanine transaminase: G3545_03480.
* L-Cysteine <=> D-Cysteine (R00903, EC 5.1.1.10). Catalysed by amino-acid racemase: G3545_01510.
* L-Proline <=> D-Proline (R01255, EC 5.1.1.4). Catalysed by proline racemase: G3545_23235, G3545_26490, G3545_28545.
* LL-2,6-Diaminoheptanedioate <=> meso-2,6-Diaminoheptanedioate (R02735, EC 5.1.1.7). Catalysed by diaminopimelate epimerase: G3545_21030.
* meso-2,6-Diaminoheptanedioate => L-Lysine. meso-2,6-Diaminoheptanedioate <=> L-Lysine + CO2 (R00451, EC 4.1.1.20). Catalysed by diaminopimelate decarboxylase: lysA (G3545_21340).
* L-Lysine <=> D-Lysine (R00460, EC 5.1.1.10). Catalysed by amino-acid racemase: G3545_01510.
* D-Lysine => 6-Amino-2-oxohexanoate. D-Lysine + 2-Oxo acid <=> 6-Amino-2-oxohexanoate + D-Amino acid (R02851, EC 2.6.1.21). Catalysed by D-alanine transaminase: G3545_03480.
